Organism: Owenia fusiformis. Proteins placed by automatic annotation (unreviewed entries).

Sub-pathway: (S)-allantoin from urate
Step 3 of 3: 2-oxo-4-hydroxy-4-carboxy-5-ureidoimidazoline decarboxylase (EC 4.1.1.97). Genes: OFUS_LOCUS4807 (A0A8J1TI34)
  5-hydroxy-2-oxo-4-ureido-2,5-dihydro-1H-imidazole-5-carboxylate + H(+) = (S)-allantoin + CO2 [RHEA:26301]

Pathway: urate degradation (purine metabolism) in Owenia fusiformis.
